# Amino sugar and nucleotide sugar metabolism - Aureococcus anophagefferens
KEGG pathway aaf00520
Organism: Aureococcus anophagefferens (Eukaryotes > Protists > Stramenopiles > Pelagophytes)
Projected from a reference pathway through KEGG orthologs, so not all of it need apply to this organism.
Class: Metabolism > Glycan biosynthesis and metabolism

UDP-Glc biosynthesis, Glc => UDP-Glc (module M00549, complete in this genome)
1) alpha-D-Glucose => alpha-D-Glucose 6-phosphate. ATP + alpha-D-Glucose <=> ADP + alpha-D-Glucose 6-phosphate (R01786, EC 2.7.1.2). Catalysed by glucokinase: AURANDRAFT_60266, AURANDRAFT_69984.
2) alpha-D-Glucose 6-phosphate <=> D-Glucose 1-phosphate. D-Glucose 1-phosphate <=> alpha-D-Glucose 6-phosphate (R00959, EC 5.4.2.2). Catalysed by phosphoglucomutase: GPM (AURANDRAFT_24439), GPM2 (AURANDRAFT_25705).
3) D-Glucose 1-phosphate <=> UDP-glucose. UTP + D-Glucose 1-phosphate <=> Diphosphate + UDP-glucose (R00289, EC 2.7.7.64, 2.7.7.9). Catalysed by UTP--glucose-1-phosphate uridylyltransferase: AURANDRAFT_25732; UDP-sugar pyrophosphorylase: AURANDRAFT_22705, AURANDRAFT_23667, AURANDRAFT_28944, AURANDRAFT_70780.

UDP-GlcA/GalA biosynthesis, UDP-Glc => UDP-GlcA => UDP-GalA (module M00999, complete in this genome)
1) UDP-glucose => UDP-glucuronate. UDP-glucose + H2O + 2 NAD+ <=> UDP-glucuronate + 2 NADH + 2 H+ (R00286, EC 1.1.1.22). Catalysed by UDPglucose 6-dehydrogenase: AURANDRAFT_69716.
2) UDP-glucuronate <=> UDP-D-galacturonate (R01385, EC 5.1.3.6). Catalysed by UDP-glucuronate 4-epimerase: AURANDRAFT_18438, AURANDRAFT_19538, AURANDRAFT_2757, AURANDRAFT_27982, AURANDRAFT_69683.

UDP-GlcA biosynthesis, myo-inositol => GlcA => UDP-GlcA (module M00994, complete in this genome)
1) myo-Inositol => D-Glucuronate. myo-Inositol + Oxygen <=> D-Glucuronate + H2O (R01184, EC 1.13.99.1). Catalysed by inositol oxygenase: AURANDRAFT_58690.
2) D-Glucuronate => D-Glucuronate 1-phosphate. ATP + D-Glucuronate <=> ADP + D-Glucuronate 1-phosphate (R01476, EC 2.7.1.43). Catalysed by glucuronokinase: AURANDRAFT_36465.
3) D-Glucuronate 1-phosphate <=> UDP-glucuronate. UTP + D-Glucuronate 1-phosphate <=> Diphosphate + UDP-glucuronate (R01381, EC 2.7.7.64). Catalysed by UDP-sugar pyrophosphorylase: AURANDRAFT_22705, AURANDRAFT_23667, AURANDRAFT_28944, AURANDRAFT_70780.

UDP-GlcNAc biosynthesis, eukaryotes, Fru-6P => UDP-GlcNAc (module M00892, partly present)
1) D-Fructose 6-phosphate => D-Glucosamine 6-phosphate. L-Glutamine + D-Fructose 6-phosphate <=> L-Glutamate + D-Glucosamine 6-phosphate (R00768, EC 2.6.1.16). Catalysed by glutamine---fructose-6-phosphate transaminase (isomerizing): AURANDRAFT_28862.
2) D-Glucosamine 6-phosphate => N-Acetyl-D-glucosamine 6-phosphate. Reaction R02058. No gene is listed for this step.
3) N-Acetyl-D-glucosamine 6-phosphate <=> N-Acetyl-alpha-D-glucosamine 1-phosphate (R08193, EC 5.4.2.3). Catalysed by phosphoacetylglucosamine mutase: PGM1 (AURANDRAFT_59628).
4) N-Acetyl-alpha-D-glucosamine 1-phosphate => UDP-N-acetyl-alpha-D-glucosamine. UTP + N-Acetyl-alpha-D-glucosamine 1-phosphate <=> Diphosphate + UDP-N-acetyl-alpha-D-glucosamine (R00416, EC 2.7.7.23). Catalysed by UDP-N-acetylglucosamine/UDP-N-acetylgalactosamine diphosphorylase: AURANDRAFT_25594, AURANDRAFT_52582.

GDP-Man biosynthesis, Fru-6P => GDP-Man (module M01000, partly present)
1) D-Fructose 6-phosphate <=> D-Mannose 6-phosphate. D-Mannose 6-phosphate <=> D-Fructose 6-phosphate (R00772, EC 5.3.1.8). Catalysed by mannose-6-phosphate isomerase: AURANDRAFT_25430, AURANDRAFT_2565.
2) D-Mannose 6-phosphate <=> D-Mannose 1-phosphate (R01818, EC 5.4.2.8). Catalysed by phosphomannomutase: AURANDRAFT_29117.
3) D-Mannose 1-phosphate <=> GDP-mannose. Reaction R00885. No gene is listed for this step.

Further reactions
N-Acetyl-alpha-D-galactosamine 1-phosphate <=> UDP-N-acetyl-D-galactosamine. UTP + N-Acetyl-alpha-D-galactosamine 1-phosphate <=> Diphosphate + UDP-N-acetyl-D-galactosamine (R10183, EC 2.7.7.83). Catalysed by UDP-N-acetylglucosamine/UDP-N-acetylgalactosamine diphosphorylase: AURANDRAFT_25594, AURANDRAFT_52582.
UDP-glucuronate => UDP-D-xylose. UDP-glucuronate <=> UDP-D-xylose + CO2 (R01384, EC 4.1.1.35). Catalysed by UDP-glucuronate decarboxylase: UXS1 (AURANDRAFT_28689).
beta-L-Arabinose 1-phosphate <=> UDP-L-arabinose. UTP + beta-L-Arabinose 1-phosphate <=> Diphosphate + UDP-L-arabinose (R03077, EC 2.7.7.64). Catalysed by UDP-sugar pyrophosphorylase: AURANDRAFT_22705, AURANDRAFT_23667, AURANDRAFT_28944, AURANDRAFT_70780.
UDP-alpha-D-galactose <=> UDP-alpha-D-galactofuranose (R00505, EC 5.4.99.9). Catalysed by UDP-galactopyranose mutase: AURANDRAFT_12440, AURANDRAFT_14330.
D-Glucosamine 6-phosphate => D-Fructose 6-phosphate. D-Glucosamine 6-phosphate + H2O <=> D-Fructose 6-phosphate + Ammonia (R00765, EC 3.5.99.6). Catalysed by glucosamine-6-phosphate deaminase: AURANDRAFT_29572, AURANDRAFT_9030.
N-Acetyl-D-glucosamine 6-phosphate => D-Glucosamine 6-phosphate. N-Acetyl-D-glucosamine 6-phosphate + H2O <=> D-Glucosamine 6-phosphate + Acetate (R02059, EC 3.5.1.25). Catalysed by N-acetylglucosamine-6-phosphate deacetylase: OGT1 (AURANDRAFT_28123).
Chitobiose => N-Acetyl-D-glucosamine. Chitobiose + H2O <=> 2 N-Acetyl-D-glucosamine (R00022, EC 3.2.1.52). Catalysed by hexosaminidase: AURANDRAFT_22021, NAG1 (AURANDRAFT_22610), NAG4 (AURANDRAFT_24518), G2 (AURANDRAFT_28648), G3 (AURANDRAFT_61037), AURANDRAFT_65096.
alpha-D-Glucose 6-phosphate <=> beta-D-Fructose 6-phosphate (R02740, EC 5.3.1.9). Catalysed by glucose-6-phosphate isomerase: AURANDRAFT_52281, PGI (AURANDRAFT_69676), PGI2 (AURANDRAFT_69855).
alpha-D-Glucose 6-phosphate <=> D-Fructose 6-phosphate (R13199, EC 5.3.1.9). Catalysed by glucose-6-phosphate isomerase: AURANDRAFT_52281, PGI, PGI2.
UDP-glucose => UDP-6-sulfoquinovose. UDP-glucose + Sulfite <=> UDP-6-sulfoquinovose + H2O (R05775, EC 3.13.1.1). Catalysed by UDP-sulfoquinovose synthase: AURANDRAFT_31507.
UDP-L-arabinose <=> UDP-L-arabinofuranose (R09009, EC 5.4.99.9). Catalysed by UDP-galactopyranose mutase: AURANDRAFT_12440, AURANDRAFT_14330.
Arabinan => L-Arabinose. Arabinan + H2O <=> Arabinan + L-Arabinose (R01762, EC 3.2.1.55). Catalysed by non-reducing end alpha-L-arabinofuranosidase: AURANDRAFT_1957, AURANDRAFT_21400.
GDP-mannose <=> GDP-L-galactose (R00889, EC 5.1.3.18). Catalysed by GDP-D-mannose 3', 5'-epimerase: AURANDRAFT_69812.
GDP-mannose <=> GDP-L-gulose (R07672, EC 5.1.3.18). Catalysed by GDP-D-mannose 3', 5'-epimerase: AURANDRAFT_69812.
alpha-D-Galactose 1-phosphate <=> UDP-alpha-D-galactose. UTP + alpha-D-Galactose 1-phosphate <=> Diphosphate + UDP-alpha-D-galactose (R00502, EC 2.7.7.64). Catalysed by UDP-sugar pyrophosphorylase: AURANDRAFT_22705, AURANDRAFT_23667, AURANDRAFT_28944, AURANDRAFT_70780.
D-Fructose => D-Fructose 6-phosphate. ATP + D-Fructose <=> ADP + D-Fructose 6-phosphate (R00760, EC 2.7.1.4). Catalysed by fructokinase: AURANDRAFT_69748.
alpha-D-Xylose 1-phosphate <=> UDP-D-xylose. UTP + alpha-D-Xylose 1-phosphate <=> Diphosphate + UDP-D-xylose (R01471, EC 2.7.7.64). Catalysed by UDP-sugar pyrophosphorylase: AURANDRAFT_22705, AURANDRAFT_23667, AURANDRAFT_28944, AURANDRAFT_70780.

Modules complete in this genome
UDP-Glc biosynthesis, Glc => UDP-Glc (M00549)
UDP-GlcA/GalA biosynthesis, UDP-Glc => UDP-GlcA => UDP-GalA (M00999)
UDP-GlcA biosynthesis, myo-inositol => GlcA => UDP-GlcA (M00994)
